L-histidine biosynthesis in Candidatus Accumulibacter phosphatis

Class: Amino-acid biosynthesis. Proteins placed by automatic annotation (unreviewed entries).

Sub-pathway: L-histidine from 5-phospho-alpha-D-ribose 1-diphosphate
Step 1 of 9: ATP phosphoribosyltransferase (EC 2.4.2.17). Genes: hisG (ACCUM_4249, A0A5S4EM75)
  1-(5-phospho-beta-D-ribosyl)-ATP + diphosphate = 5-phospho-alpha-D-ribose 1-diphosphate + ATP [RHEA:18473]
Step 2 of 9: phosphoribosyl-ATP diphosphatase (EC 3.6.1.31). Genes: hisE (ACCUM_1095, A0A5S4ESZ6)
  1-(5-phospho-beta-D-ribosyl)-ATP + H2O = 1-(5-phospho-beta-D-ribosyl)-5'-AMP + diphosphate + H(+) [RHEA:22828]
Step 3 of 9: phosphoribosyl-AMP cyclohydrolase (EC 3.5.4.19); phosphoribosyl-ATP diphosphatase (EC 3.6.1.31). Genes: hisI (ACCUM_1094, A0A5S4ET57)
  1-(5-phospho-beta-D-ribosyl)-5'-AMP + H2O = 1-(5-phospho-beta-D-ribosyl)-5-[(5-phospho-beta-D-ribosylamino)methylideneamino]imidazole-4-carboxamide [RHEA:20049]
  1-(5-phospho-beta-D-ribosyl)-ATP + H2O = 1-(5-phospho-beta-D-ribosyl)-5'-AMP + diphosphate + H(+) [RHEA:22828]
Step 4 of 9: 1-(5-phosphoribosyl)-5-[(5-phosphoribosylamino)methylideneamino]imidazole-4-carboxamide isomerase (EC 5.3.1.16). Genes: hisA (ACCUM_1092, A0A5S4ESU6)
  1-(5-phospho-beta-D-ribosyl)-5-[(5-phospho-beta-D-ribosylamino)methylideneamino]imidazole-4-carboxamide = 5-[(5-phospho-1-deoxy-D-ribulos-1-ylimino)methylamino]-1-(5-phospho-beta-D-ribosyl)imidazole-4-carboxamide [RHEA:15469]
Step 5 of 9: imidazole glycerol-phosphate synthase (EC 4.3.2.10). Genes: hisF (ACCUM_1093, A0A5S4FCF1)
  5-[(5-phospho-1-deoxy-D-ribulos-1-ylimino)methylamino]-1-(5-phospho-beta-D-ribosyl)imidazole-4-carboxamide + L-glutamine = D-erythro-1-(imidazol-4-yl)glycerol 3-phosphate + 5-amino-1-(5-phospho-beta-D-ribosyl)imidazole-4-carboxamide + L-glutamate + H(+) [RHEA:24793]
Step 5 of 9: imidazole glycerol-phosphate synthase (EC 4.3.2.10); glutaminase (EC 3.5.1.2). Genes: hisH (ACCUM_1091, A0A5S4ESS9)
  5-[(5-phospho-1-deoxy-D-ribulos-1-ylimino)methylamino]-1-(5-phospho-beta-D-ribosyl)imidazole-4-carboxamide + L-glutamine = D-erythro-1-(imidazol-4-yl)glycerol 3-phosphate + 5-amino-1-(5-phospho-beta-D-ribosyl)imidazole-4-carboxamide + L-glutamate + H(+) [RHEA:24793]
  L-glutamine + H2O = L-glutamate + NH4(+) [RHEA:15889]
Step 6 of 9: imidazoleglycerol-phosphate dehydratase (EC 4.2.1.19). Genes: hisB (ACCUM_1090, A0A5S4ESP0)
  D-erythro-1-(imidazol-4-yl)glycerol 3-phosphate = 3-(imidazol-4-yl)-2-oxopropyl phosphate + H2O [RHEA:11040]
Step 7 of 9: histidinol-phosphate transaminase (EC 2.6.1.9). Genes: hisC (ACCUM_3347, A0A5S4EP59), hisC (ACCUM_1089, A0A5S4ESN3)
  L-histidinol phosphate + 2-oxoglutarate = 3-(imidazol-4-yl)-2-oxopropyl phosphate + L-glutamate [RHEA:23744]
Step 9 of 9: histidinol dehydrogenase (EC 1.1.1.23). Genes: hisD (ACCUM_4250, A0A5S4EMH7)
  L-histidinol + 2 NAD(+) + H2O = L-histidine + 2 NADH + 3 H(+) [RHEA:20641]

Not placed at a step:
Other members. Genes: hisZ (ACCUM_3080, A0A5S4EPU0)
